Citrate cycle (TCA cycle) - Dehalobacter restrictus
KEGG pathway drs00020
Organism: Dehalobacter restrictus (Prokaryotes > Bacteria > Clostridia > Dehalobacter)
Projected from a reference pathway through KEGG orthologs, so not all of it need apply to this organism.
Class: Metabolism > Carbohydrate metabolism

The citrate cycle (TCA cycle, Krebs cycle) is an important aerobic pathway for the final steps of the oxidation of carbohydrates and fatty acids. The cycle starts with acetyl-CoA, the activated form of acetate, derived from glycolysis and pyruvate oxidation for carbohydrates and from beta oxidation of fatty acids. The two-carbon acetyl group in acetyl-CoA is transferred to the four-carbon compound of oxaloacetate to form the six-carbon compound of citrate. In a series of reactions two carbons in citrate are oxidized to CO2 and the reaction pathway supplies NADH for use in the oxidative phosphorylation and other metabolic processes. The pathway also supplies important precursor metabolites including 2-oxoglutarate. At the end of the cycle the remaining four-carbon part is transformed back to oxaloacetate. According to the genome sequence data, many organisms seem to lack genes for the full cycle, but contain genes for specific segments.

Citrate cycle, first carbon oxidation, oxaloacetate => 2-oxoglutarate (module M00010, complete in this genome)
(1) Oxaloacetate + Acetyl-CoA <=> Citrate. Citrate + CoA <=> Acetyl-CoA + H2O + Oxaloacetate (R00351, EC 2.3.3.5). Catalysed by 2-methylcitrate synthase: DEHRE_13310, DEHRE_13820.
(2) Citrate <=> Isocitrate. Citrate <=> cis-Aconitate + H2O (R01325, EC 4.2.1.3). Catalysed by aconitate hydratase A / 2-methylisocitrate dehydratase: DEHRE_09125. Then: Isocitrate <=> cis-Aconitate + H2O (R01900, EC 4.2.1.3). Catalysed by aconitate hydratase A / 2-methylisocitrate dehydratase: DEHRE_09125. Alternatively: Citrate <=> Isocitrate (R01324, EC 4.2.1.3). Catalysed by aconitate hydratase A / 2-methylisocitrate dehydratase: DEHRE_09125.
(3) Isocitrate => 2-Oxoglutarate. Isocitrate + NADP+ <=> Oxalosuccinate + NADPH + H+ (R01899, EC 1.1.1.42). Catalysed by isocitrate dehydrogenase: DEHRE_09670. Then: Oxalosuccinate <=> 2-Oxoglutarate + CO2 (R00268, EC 1.1.1.42). Catalysed by isocitrate dehydrogenase: DEHRE_09670. Alternatively: Isocitrate + NADP+ <=> 2-Oxoglutarate + CO2 + NADPH + H+ (R00267, EC 1.1.1.42). Catalysed by isocitrate dehydrogenase: DEHRE_09670.

Citrate cycle (TCA cycle, Krebs cycle) (module M00009, partly present)
(1) Acetyl-CoA + Oxaloacetate <=> Citrate. Reaction R00351 (DEHRE_13310, DEHRE_13820), as in step 1 of module M00010.
(2) Citrate <=> Isocitrate. Reaction R01325 (DEHRE_09125), as in step 2 of module M00010. Then: Reaction R01900 (DEHRE_09125), as in step 2 of module M00010. Alternatively: Reaction R01324 (DEHRE_09125), as in step 2 of module M00010.
(3) Isocitrate => 2-Oxoglutarate. Reaction R01899 (DEHRE_09670), as in step 3 of module M00010. Then: Reaction R00268 (DEHRE_09670), as in step 3 of module M00010. Alternatively: Reaction R00267 (DEHRE_09670), as in step 3 of module M00010.
(4) 2-Oxoglutarate + Enzyme N6-(lipoyl)lysine => [Dihydrolipoyllysine-residue succinyltransferase] S-succinyldihydrolipoyllysine. Reaction R00621 then R03316 or R01700. No gene is listed for this step.
(5) [Dihydrolipoyllysine-residue succinyltransferase] S-succinyldihydrolipoyllysine <=> Succinyl-CoA + Enzyme N6-(dihydrolipoyl)lysine. Reaction R02570. No gene is listed for this step.
(6) Enzyme N6-(dihydrolipoyl)lysine <=> Enzyme N6-(lipoyl)lysine. Reaction R07618. No gene is listed for this step.
- Alternative to steps 4-5: 2-Oxoglutarate <=> Succinyl-CoA. 2 Reduced ferredoxin + Succinyl-CoA + CO2 + 2 H+ <=> 2 Oxidized ferredoxin + 2-Oxoglutarate + CoA (R01197, EC 1.2.7.11, 1.2.7.3). Catalysed by 2-oxoglutarate/2-oxoacid ferredoxin oxidoreductase subunit alpha: DEHRE_09030; 2-oxoglutarate/2-oxoacid ferredoxin oxidoreductase subunit beta: DEHRE_09025; 2-oxoglutarate ferredoxin oxidoreductase subunit delta: DEHRE_09035; 2-oxoglutarate ferredoxin oxidoreductase subunit gamma: DEHRE_09020.
(7) Succinyl-CoA <=> Succinate. ATP + Succinate + CoA <=> ADP + Orthophosphate + Succinyl-CoA (R00405, EC 6.2.1.5). Catalysed by succinyl-CoA synthetase alpha subunit: DEHRE_06065; succinyl-CoA synthetase beta subunit: DEHRE_06055.
(8) Succinate <=> Fumarate. Reaction R02164. No gene is listed for this step.
(9) Fumarate <=> (S)-Malate. (S)-Malate <=> Fumarate + H2O (R01082, EC 4.2.1.2). Catalysed by fumarate hydratase subunit alpha: DEHRE_12970; fumarate hydratase subunit beta: DEHRE_12965.
(10) (S)-Malate => Oxaloacetate. Reaction R00342 or R00361. No gene is listed for this step.

Further reactions
- Pyruvate <=> Acetyl-CoA. 2 Reduced ferredoxin + Acetyl-CoA + CO2 + 2 H+ <=> 2 Oxidized ferredoxin + Pyruvate + CoA (R01196, EC 1.2.7.1, 1.2.7.11). Catalysed by 2-oxoglutarate/2-oxoacid ferredoxin oxidoreductase subunit alpha: DEHRE_09030; 2-oxoglutarate/2-oxoacid ferredoxin oxidoreductase subunit beta: DEHRE_09025; pyruvate-ferredoxin/flavodoxin oxidoreductase: DEHRE_00640, DEHRE_13475.
- Pyruvate => Oxaloacetate. ATP + Pyruvate + HCO3- <=> ADP + Orthophosphate + Oxaloacetate (R00344, EC 6.4.1.1). Catalysed by pyruvate carboxylase: DEHRE_04435.

Modules complete in this genome
- Citrate cycle, first carbon oxidation, oxaloacetate => 2-oxoglutarate (M00010)
- Pyruvate oxidation, pyruvate => acetyl-CoA (M00307)
